Protein homeostasis > protein quality control > ER Quality Control (ERQC) machinery > BiP chaperone system > co-chaperone (P58/ERdj6)
Gossypium hirsutum, MapMan bin assignment (PLAZA 5.0)

Identifier: 19.1.1.2.3
Parent bin: Protein homeostasis > protein quality control > ER Quality Control (ERQC) machinery > BiP chaperone system

Genes assigned to this bin (4):
Gohir.A01G215700, Gohir.D01G204500, Gohir.A09G150600, Gohir.D09G146300
